Vesicle trafficking > post-Golgi trafficking > vesicle tethering > GARP/EARP complexes > component VPS53/HIT1
Phyllostachys edulis, MapMan bin assignment (PLAZA 5.0)

Identifier: 22.3.4.8.3
Parent bin: Vesicle trafficking > post-Golgi trafficking > vesicle tethering > GARP/EARP complexes

Genes assigned to this bin (3):
- PH02Gene09442
- PH02Gene13604
- PH02Gene41924
